A KEGG organism pathway
Organism: Clavelina lepadiformis (light-bulb sea squirt) (Eukaryotes > Animals > other Chordates > Tunicates)
The steps and any description are KEGG's general ones. This genome's genes are matched to them by orthology.
Only part of this genome's gene assignments is listed here.

[Reactions]
* Aldophosphamide => Alcophosphamide. Aldophosphamide + NADH + H+ <=> Alcophosphamide + NAD+ (R08281, EC 1.1.1.1). Catalysed by S-(hydroxymethyl)glutathione dehydrogenase / alcohol dehydrogenase: 143460207.
* 2-Phenyl-1,3-propanediol monocarbamate => 3-Carbamoyl-2-phenylpropionaldehyde. 2-Phenyl-1,3-propanediol monocarbamate + NAD+ <=> 3-Carbamoyl-2-phenylpropionaldehyde + NADH + H+ (R08306, EC 1.1.1.1). Catalysed by S-(hydroxymethyl)glutathione dehydrogenase / alcohol dehydrogenase: 143460207.
* 4-Hydroxy-5-phenyltetrahydro-1,3-oxazin-2-one => 5-Phenyl-1,3-oxazinane-2,4-dione. 4-Hydroxy-5-phenyltetrahydro-1,3-oxazin-2-one + NAD+ <=> 5-Phenyl-1,3-oxazinane-2,4-dione + NADH + H+ (R08310, EC 1.1.1.1). Catalysed by S-(hydroxymethyl)glutathione dehydrogenase / alcohol dehydrogenase: 143460207.

The pathway described above: Drug metabolism - cytochrome P450 - Clavelina lepadiformis (light-bulb sea squirt)
KEGG pathway clep00982
Class: Metabolism > Xenobiotics biodegradation and metabolism
